Organism: Pisum sativum
Source: MapMan bin assignment (PLAZA 5.0)

Genes assigned to this bin (3):
- Psat0ss1196g0520
- Psat5g263040
- Psat7g123720

MapMan bin: Cell cycle organisation > cytokinesis > phragmoplast microtubule organization > phragmoplast integrity regulator (Kinesin-12)
Identifier: 13.4.3.7
Parent bin: Cell cycle organisation > cytokinesis > phragmoplast microtubule organization
